# Carbohydrate metabolism > sucrose metabolism > degradation > fructose kinase

Organism: Lactuca sativa
Source: MapMan bin assignment (PLAZA 5.0)

Genes assigned to this bin (8):
- Lsat_1_v5_gn_2_130100
- Lsat_1_v5_gn_1_77921
- Lsat_1_v5_gn_4_132241
- Lsat_1_v5_gn_2_79920
- Lsat_1_v5_gn_4_96461
- Lsat_1_v5_gn_4_37361
- Lsat_1_v5_gn_9_52921
- Lsat_1_v5_gn_6_109880

Identifier: 3.1.4.4
Parent bin: Carbohydrate metabolism > sucrose metabolism > degradation
